Propanoate degradation in Rodentibacter heidelbergensis

Class: Organic acid metabolism. Proteins placed by automatic annotation (unreviewed entries).

Member: aconitate hydratase (EC 4.2.1.3); 2-methylisocitrate dehydratase (EC 4.2.1.99). Genes: BKK48_06020 (A0A1V3I899)
  citrate = D-threo-isocitrate [RHEA:10336]
  (2S,3R)-3-hydroxybutane-1,2,3-tricarboxylate = 2-methyl-cis-aconitate + H2O [RHEA:17941]
